NAD(+) biosynthesis in Penicillium oxalicum 114-2

Class: Cofactor biosynthesis. Proteins placed by automatic annotation (unreviewed entries).

Sub-pathway: NAD(+) from nicotinamide D-ribonucleotide
Step 1 of 1: nicotinamide-nucleotide adenylyltransferase (EC 2.7.7.1). Genes: PDE_03665 (S7ZEL3)
  beta-nicotinamide D-ribonucleotide + ATP + H(+) = diphosphate + NAD(+) [RHEA:21360]

Sub-pathway: nicotinate D-ribonucleotide from nicotinate
Step 1 of 1: nicotinate phosphoribosyltransferase (EC 6.3.4.21). Genes: PDE_05918 (S7ZKY0)
  5-phospho-alpha-D-ribose 1-diphosphate + nicotinate + ATP + H2O = nicotinate beta-D-ribonucleotide + ADP + phosphate + diphosphate [RHEA:36163]

Sub-pathway: quinolinate from L-kynurenine
Step 1 of 3: kynurenine 3-monooxygenase (EC 1.14.13.9). Genes: BNA4 (PDE_05424, S8AW42)
  L-kynurenine + NADPH + O2 + H(+) = 3-hydroxy-L-kynurenine + NADP(+) + H2O [RHEA:20545]
Step 2 of 3: kynureninase (EC 3.7.1.3). Genes: BNA5 (PDE_03800, S7ZF18), BNA5 (PDE_02455, S8AZR5)
  3-hydroxy-L-kynurenine + H2O = 3-hydroxyanthranilate + L-alanine + H(+) [RHEA:25143]
  L-kynurenine + H2O = anthranilate + L-alanine + H(+) [RHEA:16813]
Step 3 of 3: 3-hydroxyanthranilate 3,4-dioxygenase (EC 1.13.11.6). Genes: BNA1 (PDE_06295, S7ZL60)
  3-hydroxyanthranilate + O2 = (2Z,4Z)-2-amino-3-carboxymuconate 6-semialdehyde [RHEA:17953]

Sub-pathway: nicotinate D-ribonucleotide from quinolinate
Step 1 of 1: nicotinate-nucleotide diphosphorylase (carboxylating) (EC 2.4.2.19). Genes: PDE_01528 (S7ZD28)
  nicotinate beta-D-ribonucleotide + CO2 + diphosphate = quinolinate + 5-phospho-alpha-D-ribose 1-diphosphate + 2 H(+) [RHEA:12733]

Sub-pathway: deamido-NAD(+) from nicotinate D-ribonucleotide
Step 1 of 1: nicotinate-nucleotide adenylyltransferase (EC 2.7.7.18); nicotinamide-nucleotide adenylyltransferase (EC 2.7.7.1). Genes: PDE_08795 (S8B4V9)
  nicotinate beta-D-ribonucleotide + ATP + H(+) = deamido-NAD(+) + diphosphate [RHEA:22860]
  beta-nicotinamide D-ribonucleotide + ATP + H(+) = diphosphate + NAD(+) [RHEA:21360]

Sub-pathway: NAD(+) from deamido-NAD(+) (L-Gln route)
Step 1 of 1: NAD(+) synthase (glutamine-hydrolyzing) (EC 6.3.5.1). Genes: PDE_09486 (S8BHA5)
  deamido-NAD(+) + L-glutamine + ATP + H2O = L-glutamate + AMP + diphosphate + NAD(+) + H(+) [RHEA:24384]
